# Serine/threonine-protein kinase B-raf (RAF proto-oncogene serine/threonine-protein kinase, Raf1, UniProt P11345)

Organism: Rattus norvegicus
Cofactors: 2 Zinc
EC: 2.7.11.1

## Function
Serine/threonine-protein kinase that acts as a regulatory link between the membrane-associated Ras GTPases and the MAPK/ERK cascade, and this critical regulatory link functions as a switch determining cell fate decisions including proliferation, differentiation, apoptosis, survival and oncogenic transformation. RAF1 activation initiates a mitogen-activated protein kinase (MAPK) cascade that comprises a sequential phosphorylation of the dual-specific MAPK kinases (MAP2K1/MEK1 and MAP2K2/MEK2) and the extracellular signal-regulated kinases (MAPK3/ERK1 and MAPK1/ERK2). The phosphorylated form of RAF1 (on residues Ser-338 and Ser-339, by PAK1) phosphorylates BAD/Bcl2-antagonist of cell death at 'Ser-75'. Phosphorylates adenylyl cyclases: ADCY2, ADCY5 and ADCY6, resulting in their activation. Phosphorylates PPP1R12A resulting in inhibition of the phosphatase activity. Can promote NF-kB activation and inhibit signal transducers involved in motility (ROCK2), apoptosis (MAP3K5/ASK1 and STK3/MST2), proliferation and angiogenesis (RB1). Can protect cells from apoptosis also by translocating to the mitochondria where it binds BCL2 and displaces BAD/Bcl2-antagonist of cell death. Regulates Rho signaling and migration, and is required for normal wound healing. Plays a role in the oncogenic transformation of epithelial cells via repression of the TJ protein, occludin (OCLN) by inducing the up-regulation of a transcriptional repressor SNAI2/SLUG, which induces down-regulation of OCLN. Restricts caspase activation in response to selected stimuli, notably Fas stimulation, pathogen-mediated macrophage apoptosis, and erythroid differentiation (By similarity). Phosphorylates TNNT2/cardiac muscle troponin T.

## Reactions catalysed
Dual specificity mitogen-activated protein kinase kinase 2 => Dual specificity mitogen-activated protein kinase kinase 2 + Phosphate

## Reactions it takes part in
Serine/threonine-protein kinase B-raf => Serine/threonine-protein kinase B-raf